L-tryptophan biosynthesis in Pseudoxanthomonas suwonensis

Class: Amino-acid biosynthesis. Proteins placed by automatic annotation (unreviewed entries).

Sub-pathway: L-tryptophan from chorismate
Step 1 of 5: anthranilate synthase (EC 4.1.3.27). Genes: trpE (WQ53_10920, A0A0E3UNR4)
  chorismate + L-glutamine = anthranilate + pyruvate + L-glutamate + H(+) [RHEA:21732]
Step 2 of 5: anthranilate phosphoribosyltransferase (EC 2.4.2.18). Genes: trpD (WQ53_06170, A0A0E3UMV9)
  N-(5-phospho-beta-D-ribosyl)anthranilate + diphosphate = 5-phospho-alpha-D-ribose 1-diphosphate + anthranilate [RHEA:11768]
Step 3 of 5: phosphoribosylanthranilate isomerase (EC 5.3.1.24). Genes: trpF (WQ53_01710, A0A0E3ULQ3)
  N-(5-phospho-beta-D-ribosyl)anthranilate = 1-(2-carboxyphenylamino)-1-deoxy-D-ribulose 5-phosphate [RHEA:21540]
Step 4 of 5: indole-3-glycerol-phosphate synthase (EC 4.1.1.48). Genes: trpC (WQ53_06160, A0A0E3Z118)
  1-(2-carboxyphenylamino)-1-deoxy-D-ribulose 5-phosphate + H(+) = (1S,2R)-1-C-(indol-3-yl)glycerol 3-phosphate + CO2 + H2O [RHEA:23476]
Step 5 of 5: tryptophan synthase (EC 4.2.1.20). Genes: trpB (WQ53_01670, A0A0E3UM34), trpA (WQ53_01665, A0A0E3YYZ1)
  (1S,2R)-1-C-(indol-3-yl)glycerol 3-phosphate + L-serine = D-glyceraldehyde 3-phosphate + L-tryptophan + H2O [RHEA:10532]
